Methionine biosynthesis in Candidatus Fonsibacter ubiquis LSUCC0530

Genome GCF_002688585.1 (Alphaproteobacteria); 6 of 10 orthologous groups present.

- ThrA, Homoserine dehydrogenase (COG0460; EC 1.1.1.3): CR143_RS02740 (WP_099340312.1, 435 aa)
  (1) L-homoserine + NAD(+) = L-aspartate 4-semialdehyde + NADH + H(+). (2) L-homoserine + NADP(+) = L-aspartate 4-semialdehyde + NADPH + H(+)
- MetC, Cystathionine gamma-synthase (COG0626; EC 2.5.1.48): CR143_RS04175 (WP_099340579.1, 391 aa)
  O-succinyl-L-homoserine + L-cysteine = L,L-cystathionine + succinate + H(+)
- MET2, Homoserine O-acetyltransferase (COG2021; EC 2.3.1.31): CR143_RS00860 (WP_099339970.1, 377 aa)
  L-homoserine + acetyl-CoA = O-acetyl-L-homoserine + CoA
- MET17, O-acetylhomoserine sulfhydrylase (COG2873; EC 2.5.1.49): CR143_RS00845 (WP_099339967.1, 434 aa)
  O-acetyl-L-homoserine + methanethiol = L-methionine + acetate + H(+)
- MetE, Methionine synthase II (cobalamin-independent) (COG0620; EC 2.1.1.14): CR143_RS03955 (WP_099340538.1, 343 aa), CR143_RS04170 (WP_204524591.1, 760 aa)
  5-methyltetrahydropteroyltri-L-glutamate + L-homocysteine = tetrahydropteroyltri-L-glutamate + L-methionine
- MetK, S-adenosylmethionine synthetase (COG0192; EC 2.5.1.6): CR143_RS06235 (WP_099340964.1, 387 aa)
  L-methionine + ATP + H2O = S-adenosyl-L-methionine + phosphate + diphosphate
Not found in this genome: MetA (COG1897), MetH1 (COG0646), MetH2 (COG1410), MetK2 (COG1812)
